DTTP biosynthesis in Grimontia marina

Class: Pyrimidine metabolism. Proteins placed by automatic annotation (unreviewed entries).

Member: thymidylate synthase (EC 2.1.1.45). Genes: thyA (GMA8713_00829, A0A128EWY2)
  dUMP + (6R)-5,10-methylene-5,6,7,8-tetrahydrofolate = 7,8-dihydrofolate + dTMP [RHEA:12104]
